A KEGG organism pathway
Organism: Rickettsia peacockii (Prokaryotes > Bacteria > Alphaproteobacteria > Rickettsia)
Genes are placed on KEGG's reference pathway by orthology. The organism may not use every step.

Interactions and regulation (reference wiring, genes placed by orthology)
* Key: -> activation, -| inhibition, => induced expression, =| repressed expression, --- binding, -+- dissociation, ..> indirect effect, -/- lost interaction, ... state change.
* RPR_00035 [lpxA] -> KDO2-lipid A

Genes
* RPR_04035: endopeptidase [K04771; EC 3.4.21.107]
* RPR_01710: type I secretion outer membrane protein, TolC precursor [K12340]
* RPR_00035: UDP-N-acetylglucosamine acyltransferase [K00677; EC 2.3.1.129]

Name of this pathway: Cationic antimicrobial peptide (CAMP) resistance - Rickettsia peacockii
KEGG pathway rpk01503
Class: Human Diseases > Drug resistance: antimicrobial
